Organism: Aquitalea magnusonii H3, genome GCF_002217795.2 (Betaproteobacteria); 11 of 18 orthologous groups of one pathway present.

- Glk, Glucokinase (COG0837; EC 2.7.1.2): DLM_RS20835 (WP_089082972.1, 325 aa)
  D-glucose + ATP = D-glucose 6-phosphate + ADP + H(+)
- Pgi, Glucose-6-phosphate isomerase (COG0166; EC 5.3.1.9): DLM_RS10035 (WP_089083208.1, 550 aa), DLM_RS20845 (WP_089082971.1, 549 aa)
  alpha-D-glucose 6-phosphate = beta-D-fructose 6-phosphate
- PfkA, 6-phosphofructokinase, ATP- or PPi-dependent (COG0205; EC 2.7.1.11;EC 2.7.1.90): DLM_RS03410 (WP_089082761.1, 405 aa)
  beta-D-fructose 6-phosphate + ATP = beta-D-fructose 1,6-bisphosphate + ADP + H(+); beta-D-fructose 6-phosphate + diphosphate = beta-D-fructose 1,6-bisphosphate + phosphate + H(+)
- RbsK, 6-phosphofructokinase, ribokinase family (COG0524; EC 2.7.1.11): DLM_RS02780 (WP_089085089.1, 645 aa), DLM_RS04195 (WP_089083123.1, 367 aa), DLM_RS16240 (WP_197715432.1, 302 aa), DLM_RS21575 (WP_089082853.1, 315 aa), DLM_RS22225 (WP_089083700.1, 295 aa)
  beta-D-fructose 6-phosphate + ATP = beta-D-fructose 1,6-bisphosphate + ADP + H(+)
- Fba, Fructose bisphosphate aldolase, class II (COG0191; EC 4.1.2.13): DLM_RS20225 (WP_089082501.1, 354 aa)
  beta-D-fructose 1,6-bisphosphate = D-glyceraldehyde 3-phosphate + dihydroxyacetone phosphate
- TpiA, Triosephosphate isomerase (COG0149; EC 5.3.1.1): DLM_RS00240 (WP_089083815.1, 248 aa)
  D-glyceraldehyde 3-phosphate = dihydroxyacetone phosphate
- GapA, Glyceraldehyde-3-phosphate dehydrogenase (COG0057; EC 1.2.1.12): DLM_RS18840 (WP_089082575.1, 336 aa), DLM_RS20240 (WP_089082503.1, 337 aa)
  D-glyceraldehyde 3-phosphate + phosphate + NAD(+) = (2R)-3-phospho-glyceroyl phosphate + NADH + H(+)
- Pgk, 3-phosphoglycerate kinase (COG0126; EC 2.7.2.3): DLM_RS20235 (WP_062788994.1, 391 aa)
  (2R)-3-phosphoglycerate + ATP = (2R)-3-phospho-glyceroyl phosphate + ADP
- GpmI, Phosphoglycerate mutase, BPG-independent (COG0696; EC 5.4.2.12): DLM_RS01160 (WP_089084000.1, 506 aa)
  (2R)-2-phosphoglycerate = (2R)-3-phosphoglycerate
- Eno, Enolase (COG0148; EC 4.2.1.11): DLM_RS14690 (WP_089085738.1, 427 aa)
  (2R)-2-phosphoglycerate = phosphoenolpyruvate + H2O
- PykF, Pyruvate kinase (COG0469; EC 2.7.1.40): DLM_RS19625 (WP_089082393.1, 469 aa)
  pyruvate + ATP = phosphoenolpyruvate + ADP + H(+)
Not found in this genome: Hxk (COG5026), OxdD (COG2140), Pfk2 (COG4809), Fba1 (COG3588), FbaB (COG1830), GpmA (COG0588), ApgM (COG3635)

Pathway or system: Glycolysis.
